Novobiocin biosynthesis - Moraxella bovis
KEGG pathway mboi00401
Organism: Moraxella bovis (Prokaryotes > Bacteria > other Gammaproteobacteria > Moraxella)
The steps and any description are KEGG's general ones. This genome's genes are matched to them by orthology.
Class: Metabolism > Biosynthesis of other secondary metabolites

## Reactions
L-Tyrosine <=> 3-(4-Hydroxyphenyl)pyruvate. L-Tyrosine + 2-Oxoglutarate <=> 3-(4-Hydroxyphenyl)pyruvate + L-Glutamate (R00734, EC 2.6.1.57, 2.6.1.9). Catalysed by histidinol-phosphate aminotransferase: DQF64_00575; aromatic-amino-acid transaminase: DQF64_13805.
